A KEGG organism pathway
Organism: Marinobacter adhaerens (Prokaryotes > Bacteria > other Gammaproteobacteria > Marinobacter)
Projected from a reference pathway through KEGG orthologs, so not all of it need apply to this organism.

## Reaction sequence 1
1) Malonyl-[acyl-carrier protein] => Malonyl-[acp] methyl ester. S-Adenosyl-L-methionine + Malonyl-[acyl-carrier protein] <=> S-Adenosyl-L-homocysteine + Malonyl-[acp] methyl ester (R09543, EC 2.1.1.197). Catalysed by malonyl-CoA O-methyltransferase: HP15_2483.
2) Malonyl-[acp] methyl ester => 3-Ketoglutaryl-[acp] methyl ester. Malonyl-[acp] methyl ester + Malonyl-[acyl-carrier protein] <=> 3-Ketoglutaryl-[acp] methyl ester + CO2 + Acyl-carrier protein (R10115, EC 2.3.1.179, 2.3.1.41). Catalysed by 3-oxoacyl-[acyl-carrier-protein] synthase I: HP15_2981, HP15_635; 3-oxoacyl-[acyl-carrier-protein] synthase II: HP15_2210.
3) 3-Ketoglutaryl-[acp] methyl ester => 3-Hydroxyglutaryl-[acp] methyl ester. 3-Ketoglutaryl-[acp] methyl ester + NADPH + H+ <=> 3-Hydroxyglutaryl-[acp] methyl ester + NADP+ (R10116, EC 1.1.1.100). Catalysed by 3-oxoacyl-[acyl-carrier protein] reductase: HP15_15, HP15_2213, HP15_2345, HP15_2361, HP15_6.
4) 3-Hydroxyglutaryl-[acp] methyl ester => Enoylglutaryl-[acp] methyl ester. 3-Hydroxyglutaryl-[acp] methyl ester <=> Enoylglutaryl-[acp] methyl ester + H2O (R10117, EC 4.2.1.59). Catalysed by 3-hydroxyacyl-[acyl-carrier-protein] dehydratase: HP15_1177.
5) Enoylglutaryl-[acp] methyl ester => Glutaryl-[acp] methyl ester. Enoylglutaryl-[acp] methyl ester + NADPH + H+ <=> Glutaryl-[acp] methyl ester + NADP+ (R10118, EC 1.3.1.10). Catalysed by enoyl-[acyl-carrier protein] reductase I: HP15_1811.
6) Glutaryl-[acp] methyl ester => 3-Ketopimeloyl-[acp] methyl ester. Glutaryl-[acp] methyl ester + Malonyl-[acyl-carrier protein] <=> 3-Ketopimeloyl-[acp] methyl ester + CO2 + Acyl-carrier protein (R10119, EC 2.3.1.179, 2.3.1.41). Catalysed by 3-oxoacyl-[acyl-carrier-protein] synthase I: HP15_2981, HP15_635; 3-oxoacyl-[acyl-carrier-protein] synthase II: HP15_2210.
7) 3-Ketopimeloyl-[acp] methyl ester => 3-Hydroxypimeloyl-[acp] methyl ester. 3-Ketopimeloyl-[acp] methyl ester + NADPH + H+ <=> 3-Hydroxypimeloyl-[acp] methyl ester + NADP+ (R10120, EC 1.1.1.100). Catalysed by 3-oxoacyl-[acyl-carrier protein] reductase: HP15_15, HP15_2213, HP15_2345, HP15_2361, HP15_6.
8) 3-Hydroxypimeloyl-[acp] methyl ester => Enoylpimeloyl-[acp] methyl ester. 3-Hydroxypimeloyl-[acp] methyl ester <=> Enoylpimeloyl-[acp] methyl ester + H2O (R10121, EC 4.2.1.59). Catalysed by 3-hydroxyacyl-[acyl-carrier-protein] dehydratase: HP15_1177.
9) Enoylpimeloyl-[acp] methyl ester => Pimeloyl-[acyl-carrier protein] methyl ester. Enoylpimeloyl-[acp] methyl ester + NADPH + H+ <=> Pimeloyl-[acyl-carrier protein] methyl ester + NADP+ (R10122, EC 1.3.1.10). Catalysed by enoyl-[acyl-carrier protein] reductase I: HP15_1811.
10) Pimeloyl-[acyl-carrier protein] methyl ester => Pimeloyl-[acyl-carrier protein]. Pimeloyl-[acyl-carrier protein] methyl ester + H2O <=> Pimeloyl-[acyl-carrier protein] + Methanol (R09725, EC 3.1.1.85). Catalysed by pimeloyl-[acyl-carrier protein] methyl ester esterase: HP15_2484, HP15_3294.

## Reaction sequence 2
1) Pimeloyl-[acyl-carrier protein] => 8-Amino-7-oxononanoate. Pimeloyl-[acyl-carrier protein] + L-Alanine <=> 8-Amino-7-oxononanoate + Acyl-carrier protein + CO2 (R10124, EC 2.3.1.47). Catalysed by 8-amino-7-oxononanoate synthase: bioF (HP15_2485).
2) New starting compound: Pimeloyl-CoA => 8-Amino-7-oxononanoate. Pimeloyl-CoA + L-Alanine <=> 8-Amino-7-oxononanoate + CoA + CO2 (R03210, EC 2.3.1.47). Catalysed by 8-amino-7-oxononanoate synthase: bioF.
3) 8-Amino-7-oxononanoate => 7,8-Diaminononanoate. S-Adenosyl-L-methionine + 8-Amino-7-oxononanoate <=> S-Adenosyl-4-methylthio-2-oxobutanoate + 7,8-Diaminononanoate (R03231, EC 2.6.1.62). Catalysed by adenosylmethionine---8-amino-7-oxononanoate aminotransferase: HP15_2925.
4) 7,8-Diaminononanoate => Dethiobiotin. ATP + 7,8-Diaminononanoate + CO2 <=> ADP + Orthophosphate + Dethiobiotin (R03182, EC 6.3.3.3). Catalysed by dethiobiotin synthetase: bioD (HP15_2482).
5) Dethiobiotin => Biotin. Dethiobiotin + Sulfur donor + 2 S-Adenosyl-L-methionine + 2 e- + 2 H+ <=> Biotin + 2 L-Methionine + 2 5'-Deoxyadenosine (R01078, EC 2.8.1.6). Catalysed by biotin synthase: bioB (HP15_2486).

## Further reactions
* 8-Amino-7-(carboxyamino)nonanoate => Dethiobiotin. 8-Amino-7-(carboxyamino)nonanoate + ATP <=> Dethiobiotin + ADP + Orthophosphate (R12934, EC 6.3.3.3). Catalysed by dethiobiotin synthetase: bioD.
* Biotin => Biotinyl-5'-AMP. ATP + Biotin <=> Diphosphate + Biotinyl-5'-AMP (R01074, EC 6.3.4.15). Catalysed by BirA family transcriptional regulator, biotin operon repressor / biotin---[acetyl-CoA-carboxylase] ligase: HP15_363, HP15_4126.
* Biotinyl-5'-AMP => Holo-[carboxylase]. Biotinyl-5'-AMP + Apo-[carboxylase] <=> AMP + Holo-[carboxylase] (R05145, EC 6.3.4.15). Catalysed by BirA family transcriptional regulator, biotin operon repressor / biotin---[acetyl-CoA-carboxylase] ligase: HP15_363, HP15_4126.

The pathway described above: Biotin metabolism - Marinobacter adhaerens
KEGG pathway mad00780
Class: Metabolism > Metabolism of cofactors and vitamins

## Modules complete in this genome
* Biotin biosynthesis, pimeloyl-ACP/CoA => biotin (M00123)
* Pimeloyl-ACP biosynthesis, BioC-BioH pathway, malonyl-ACP => pimeloyl-ACP (M00572)
